Organism: [Clostridium] asparagiforme DSM 15981. Proteins placed by automatic annotation (unreviewed entries).

Member: dTDP-4-dehydrorhamnose 3,5-epimerase (EC 5.1.3.13). Genes: rfbC (CLOSTASPAR_00598, C0CUE9)
  dTDP-4-dehydro-6-deoxy-alpha-D-glucose = dTDP-4-dehydro-beta-L-rhamnose [RHEA:16969]
Other members. Genes: rfbD (CLOSTASPAR_00524, C0CU75), CLOSTASPAR_01080 (C0CVS6)

Pathway: dTDP-L-rhamnose biosynthesis (carbohydrate biosynthesis) in [Clostridium] asparagiforme DSM 15981.
